Heme synthesis in Raoultella planticola ATCC 33531
Subsystem of AGORA2 Raoultella planticola ATCC 33531, a genome-scale metabolic model of Raoultella planticola ATCC 33531, version 2.01. It holds 9 reactions and 8 genes.

1. Ferrochelatase, Cytosol (FCLTc)
   Fe2+ + Protoporphyrin -> 2 H+ + Protoheme  (cytosol)
   Genes: g.242501.CDS.4992
   MetaNetX MNXR70157

2. Heme O synthase (HEMEOS), EC 2.5.1.-
   Farnesyl diphosphate + H2O + Protoheme -> Heme O + Diphosphate  (cytosol)
   Genes: g.242501.CDS.5315
   MetaNetX MNXR83103

3. glutamate-1-semialdehyde aminotransferase (G1SAT), EC 5.4.3.8
   L-Glutamate 1-semialdehyde <-> 5-Amino-4-oxopentanoate  (cytosol)
   Genes: g.242501.CDS.495
   MetaNetX MNXR2422

4. Porphobilinogen Synthase (PPBNGS), EC 4.2.1.24
   2 5-Amino-4-oxopentanoate -> 2 H2O + H+ + Porphobilinogen  (cytosol)
   Genes: g.242501.CDS.4993
   Rhea 24067; KEGG R00036; MetaNetX MNXR103095

5. Hydroxymethylbilane Synthase (HMBS), EC 2.5.1.61, 4.3.1.8
   H2O + 4 Porphobilinogen -> Hydroxymethylbilane + 4 Ammonium  (cytosol)
   Genes: g.242501.CDS.539
   Rhea 13188; KEGG R00084; MetaNetX MNXR100658

6. Uroporphyrinogen-Iii Synthase (UPP3S), EC 4.2.1.75
   Hydroxymethylbilane -> H2O + Uroporphyrinogen III  (cytosol)
   Genes: g.242501.CDS.188
   KEGG R03165; MetaNetX MNXR105139

7. Uroporphyrinogen Decarboxylase (Uroporphyrinogen Iii) (UPPDC1), EC 4.1.1.37
   4 H+ + Uroporphyrinogen III -> 4 CO2 + Coproporphyrinogen III  (cytosol)
   Genes: g.242501.CDS.743
   KEGG R03197; MetaNetX MNXR105140

8. Coproporphyrinogen Oxidase (O2 Required) (CPPPGO), EC 1.3.3.3
   Coproporphyrinogen III + 2 H+ + O2 -> 2 CO2 + 2 H2O + Protoporphyrinogen IX  (cytosol)
   Genes: g.242501.CDS.2616
   Rhea 18260; KEGG R03220; MetaNetX MNXR96880

9. uroporphyrinogen decarboxylase (uroporphyrinogen I) (UPPDC2b), EC 4.1.1.37
   UroporphyrinogenI + 4 H+ -> 4 CO2 + Coproporphyrinogen I  (cytosol)
   Genes: g.242501.CDS.743
   MetaNetX MNXR5289